Organism: Mycobacterium timonense. Proteins placed by automatic annotation (unreviewed entries).

Sub-pathway: 1-deoxy-D-xylulose 5-phosphate from D-glyceraldehyde 3-phosphate and pyruvate
Step 1 of 1: 1-deoxy-D-xylulose-5-phosphate synthase (EC 2.2.1.7). Genes: dxs (MTIM_26560, A0A7I9Z7U9)
  D-glyceraldehyde 3-phosphate + pyruvate + H(+) = 1-deoxy-D-xylulose 5-phosphate + CO2 [RHEA:12605]

Pathway: 1-deoxy-D-xylulose 5-phosphate biosynthesis (metabolic intermediate biosynthesis) in Mycobacterium timonense.
